Organism: Flavobacterium kingsejongi. Proteins placed by automatic annotation (unreviewed entries).

Sub-pathway: 5-aminolevulinate from L-glutamyl-tRNA(Glu)
Step 1 of 2: glutamyl-tRNA reductase (EC 1.2.1.70). Genes: hemA (FK004_04995, A0A2S1LLL6)
  (S)-4-amino-5-oxopentanoate + tRNA(Glu) + NADP(+) = L-glutamyl-tRNA(Glu) + NADPH + H(+) [RHEA:12344]
Step 2 of 2: glutamate-1-semialdehyde 2,1-aminomutase (EC 5.4.3.8). Genes: hemL (FK004_00325, A0A2S1LJ73)
  (S)-4-amino-5-oxopentanoate = 5-aminolevulinate [RHEA:14265]

Sub-pathway: coproporphyrinogen-III from 5-aminolevulinate
Step 1 of 4: porphobilinogen synthase (EC 4.2.1.24). Genes: FK004_04965 (A0A2S1LM12)
  2 5-aminolevulinate = porphobilinogen + 2 H2O + H(+) [RHEA:24064]
Step 4 of 4: uroporphyrinogen decarboxylase (EC 4.1.1.37). Genes: hemE (FK004_04980, A0A2S1LLP2)
  uroporphyrinogen III + 4 H(+) = coproporphyrinogen III + 4 CO2 [RHEA:19865]

Sub-pathway: protoporphyrinogen-IX from coproporphyrinogen-III (AdoMet route)
Step 1 of 1: coproporphyrinogen dehydrogenase (EC 1.3.98.3). Genes: FK004_14140 (A0A2S1LRC8)
  coproporphyrinogen III + 2 S-adenosyl-L-methionine = protoporphyrinogen IX + 2 5'-deoxyadenosine + 2 L-methionine + 2 CO2 [RHEA:15425]

Sub-pathway: protoporphyrin-IX from protoporphyrinogen-IX
Step 1 of 1. Genes: FK004_05015 (A0A2S1LM25)
  protoporphyrinogen IX + 3 A = protoporphyrin IX + 3 AH2 [RHEA:62000]

Pathway: protoporphyrin-IX biosynthesis (porphyrin-containing compound metabolism) in Flavobacterium kingsejongi.
